One subsystem of 1973155.3 (emmamglass/bacterialvaginosis_interactions), a genome-scale metabolic model of Gardnerella sp. DNF01162: 12 reactions and 10 genes.
The model file names no subsystems; reactions are grouped by the subsystem or pathway that their identifiers have in BiGG, VMH, KEGG or MetaCyc, so a group may be only a fragment of its pathway.
Gene identifiers with a prefix, such as bac:BamMC406_5161, appear to be sequence matches in KEGG and can belong to other species.

reaction | equation | compartment | EC | gene rule | PMID
rxn05124 | O2 + gamma-L-Glutamylputrescine + H2O => gamma-glutamyl-gamma-butyraldehyde + H2O2 + NH3 | cytosol | 1.4.3.-, 1.4.3.M3 | bac:BamMC406_5161 | -
HPROa | trans-4-Hydroxy-L-proline + NAD <=> 3-Hydroxy-L-1-pyrroline-5-carboxylate + NADH + 2 H+ | cytosol | 1.5.1.2 | gva:HMPREF0424_0647 | -
L-hydroxyproline dehydrogenase (NADP) | NADP + trans-4-Hydroxy-L-proline <=> NADPH + 2 H+ + 3-Hydroxy-L-1-pyrroline-5-carboxylate | cytosol | 1.5.1.2 | gva:HMPREF0424_0647 | -
4-Guanidinobutanamide amidohydrolase | 4-Guanidinobutanamide + H2O => 4-Guanidinobutanoate + NH3 | cytosol | 3.5.1.4 | vei:Veis_0353 or lagg:B0E33_10030 | -
L-erythro-4-Hydroxyglutamate:2-oxoglutarate aminotransferase | (2S,4R)-2-amino-4-hydroxypentanedioate + 2-Oxoglutarate <=> (2R)-2-hydroxy-4-oxopentanedioate + L-Glutamate | cytosol | 2.6.1.1, 2.6.1.23 | gva:HMPREF0424_1220 | -
ATP-L-glutamate 5-phosphotransferase | ATP + L-Glutamate <=> L-Glutamyl 5-phosphate + ADP | cytosol | 2.7.2.11 | gva:HMPREF0424_1221 | -
Glutamate-5-Semialdehyde Dehydrogenase, Glyoxysome | NADPH + H+ + L-Glutamyl 5-phosphate => L-Glutamate5-semialdehyde + NADP + Phosphate | cytosol | 1.2.1.41 | gva:HMPREF0424_1018 | -
L-Ornithine Ammonia-Lyase (Cyclizing; L-Proline-Forming) | Ornithine => L-Proline + NH3 | cytosol | 4.3.1.12 | car:cauri_1343 | -
1-pyrroline-5-carboxylate reductase | L-Proline + NADP <=> 1-Pyrroline-5-carboxylate + NADPH + 2 H+ | cytosol | 1.5.1.2 | gva:HMPREF0424_0647 | -
1-pyrroline-5-carboxylate reductase | NAD + L-Proline <=> NADH + 2 H+ + 1-Pyrroline-5-carboxylate | cytosol | 1.5.1.2 | gva:HMPREF0424_0647 | -
Proline Racemase | L-Proline => D-Proline | cytosol | 5.1.1.4 | hdi:HDIA_0807 | -
Acetyl-Coa:Putrescine N-Acetyltransferase | Acetyl-CoA + Putrescine => N-Acetylputrescine + CoA + H+ | cytosol | 2.3.1.57 | vmi:AL543_00640 | -

Genes: bac:BamMC406_5161, gva:HMPREF0424_0647, gva:HMPREF0424_1221, gva:HMPREF0424_1018, vei:Veis_0353, lagg:B0E33_10030, gva:HMPREF0424_1220, car:cauri_1343, vmi:AL543_00640, hdi:HDIA_0807

Subsystem: Arginine and proline metabolism